Polyunsaturated fatty acid biosynthesis in Illadopsis cleaveri

Class: Lipid metabolism. Proteins placed by automatic annotation (unreviewed entries).

Other members. Genes: Fads1_1 (ILLCLE_R08715, A0A7L1BZ98)
